EMBL GEMs Anabaena cylindrica PCC 7122: Transport
Organism: Anabaena cylindrica PCC 7122
49 reactions and 55 genes.
The model file names no subsystems; reactions are grouped by the subsystem or pathway that their identifiers have in BiGG, VMH, KEGG or MetaCyc, so a group may be only a fragment of its pathway.

1. L-arabinose transport via ABC system (ARBabc), EC 3.6.3.17
   ATP [cytosol] + H2O [cytosol] + L-Arabinose [extracellular space] → ADP [cytosol] + L-Arabinose [cytosol] + H+ [cytosol] + Phosphate [cytosol]
   Genes: WP_015213998.1 and WP_015214187.1 and WP_042465302.1

2. Butanesulfonate transport via ABC system (BUTSabc)
   ATP [cytosol] + H2O [cytosol] + Butanesulfonate [extracellular space] → ADP [cytosol] + H+ [cytosol] + Phosphate [cytosol] + Butanesulfonate [cytosol]

3. Calcium efflux  via ABC system (CA2abc1), EC 3.6.3, 3.6.3.8
   ATP [cytosol] + Calcium [cytosol] + H2O [cytosol] → ADP [cytosol] + H+ [cytosol] + Phosphate [cytosol] + Calcium [extracellular space]
   Genes: WP_015214961.1

4. Choline transport via ABC system (CHLabc)
   ATP [cytosol] + H2O [cytosol] + Choline [extracellular space] → ADP [cytosol] + Choline [cytosol] + H+ [cytosol] + Phosphate [cytosol]
   Genes: WP_015213113.1 and WP_015213114.1

5. Chloride transport via proton antiport (2:1) (periplasm) (CLt3r_2)
   H+ [cytosol] + 2 Chloride [extracellular space] ⇌ 2 Chloride [cytosol] + H+ [extracellular space]

6. Cobalt (Co+2) transport via diffusion (extracellular to cytoplasm) (COBALTt5)
   Co2+ [cytosol] ⇌ Co2+ [extracellular space]
   Genes: WP_015213049.1

7. Copper transport via ABC system (Cuabc), EC 3.6.3.4
   ATP [cytosol] + H2O [cytosol] + Cu2+ [extracellular space] → ADP [cytosol] + Cu2+ [cytosol] + H+ [cytosol] + Phosphate [cytosol]

8. Dodecanoate transport via proton symport (DDCAt2pp)
   Dodecanoate (n-C12:0) [periplasm] + H+ [periplasm] → Dodecanoate (n-C12:0) [cytosol] + H+ [cytosol]

9. Ethanesulfonate transport via ABC system (ETHSabc)
   ATP [cytosol] + H2O [cytosol] + Ethanesulfonate [extracellular space] → ADP [cytosol] + H+ [cytosol] + Phosphate [cytosol] + Ethanesulfonate [cytosol]

10. Iron  III  dicitrate transport via ABC system (FEDCabc)
   ATP [cytosol] + H2O [cytosol] + 2 Citrate [extracellular space] + Fe3+ [extracellular space] → ADP [cytosol] + 2 Citrate [cytosol] + Fe3+ [cytosol] + H+ [cytosol] + Phosphate [cytosol]
   Genes: WP_015215746.1 and WP_015215747.1 and WP_015216241.1

11. FUMt3
   Fumarate [cytosol] + H+ [extracellular space] → H+ [cytosol] + Fumarate [extracellular space]

12. L-glutamate transport via ABC system (GLUabc), EC 3.6.3.21
   ATP [cytosol] + H2O [cytosol] + L-Glutamate [extracellular space] → ADP [cytosol] + L-Glutamate [cytosol] + H+ [cytosol] + Phosphate [cytosol]
   Genes: WP_015214758.1 and WP_015216252.1

13. Glycine transport via ABC system (GLYabcpp)
   ATP [cytosol] + H2O [cytosol] + Glycine [periplasm] → ADP [cytosol] + Glycine [cytosol] + H+ [cytosol] + Phosphate [cytosol]
   Genes: (WP_015216040.1 and WP_015216041.1 and WP_015216042.1 and WP_015216043.1) or (WP_015214529.1 and WP_015214530.1 and WP_015215869.1 and WP_015216782.1 and WP_042465587.1)

14. Glycine betaine transport via ABC system (GLYBabc)
   ATP [cytosol] + H2O [cytosol] + Glycine betaine [extracellular space] → ADP [cytosol] + Glycine betaine [cytosol] + H+ [cytosol] + Phosphate [cytosol]
   Genes: WP_015213113.1 and WP_015213114.1

15. Glycine betaine transport via proton symport, reversible (GLYBt2r)
   Glycine betaine [extracellular space] + H+ [extracellular space] ⇌ Glycine betaine [cytosol] + H+ [cytosol]

16. Sn-Glycerol 3-phosphate transport via ABC system (GLYC3Pabc), EC 3.6.3.20
   ATP [cytosol] + H2O [cytosol] + Glycerol 3-phosphate [extracellular space] → ADP [cytosol] + Glycerol 3-phosphate [cytosol] + H+ [cytosol] + Phosphate [cytosol]
   Genes: WP_015215417.1 and WP_015217101.1 and WP_042466128.1

17. Glycogen transport in (GLYCOGENt)
   Glycogen [extracellular space] → Glycogen [cytosol]

18. Hexadecanoate transport via proton symport (HDCAt2pp)
   H+ [periplasm] + Hexadecanoate (n-C16:0) [periplasm] → H+ [cytosol] + Hexadecanoate (n-C16:0) [cytosol]
   Genes: WP_015212520.1

19. L histidine reversible transport via proton symport (HISt2r)
   H+ [extracellular space] + L-Histidine [extracellular space] ⇌ H+ [cytosol] + L-Histidine [cytosol]
   Genes: WP_015213434.1

20. Ydroxyphenylacetate transport in via proton symporter (HPACt2r)
   H+ [extracellular space] + 4-Hydroxyphenylacetate [extracellular space] ⇌ H+ [cytosol] + 4-Hydroxyphenylacetate [cytosol]

21. Isethionate transport via ABC system (ISTNTabc)
   ATP [cytosol] + H2O [cytosol] + Isethionate [extracellular space] → ADP [cytosol] + H+ [cytosol] + Phosphate [cytosol] + Isethionate [cytosol]

22. L-leucine transport in via sodium symport (LEUt4rpp)
   L-Leucine [periplasm] + Sodium [periplasm] ⇌ L-Leucine [cytosol] + Sodium [cytosol]

23. L LACt3 (L_LACt3)
   L-Lactate [cytosol] + H+ [extracellular space] → H+ [cytosol] + L-Lactate [extracellular space]

24. MALTHPabc
   ATP [cytosol] + H2O [cytosol] + Maltoheptaose [extracellular space] → ADP [cytosol] + H+ [cytosol] + Maltoheptaose [cytosol] + Phosphate [cytosol]

25. Magnesium transport in/out via permease (no H+) (MGt5)
   Magnesium [extracellular space] → Magnesium [cytosol]
   Genes: WP_015213049.1 or WP_015216134.1

26. Manganese transport in via proton symport (MNt2)
   H+ [extracellular space] + Mn2+ [extracellular space] → H+ [cytosol] + Mn2+ [cytosol]
   Genes: WP_015364310.1

27. Active co2 transporter facilitator (periplasm) (NDH1_4pp)
   3 H+ [cytosol] + H2O [cytosol] + NADPH [cytosol] + CO2 [periplasm] + Plastoquinone [periplasm] → Bicarbonate [cytosol] + NADP+ [cytosol] + 3 H+ [periplasm] + Plastoquinol [periplasm]
   Genes: WP_015212742.1 and WP_015212761.1 and WP_015212762.1 and WP_015212764.1 and WP_015213122.1 and WP_015214104.1 and WP_015214105.1 and WP_015214106.1 and WP_015215045.1 and WP_015215910.1 and WP_015216236.1 and WP_015216237.1 and WP_015216238.1 and WP_015216495.1 and WP_015216778.1 and WP_042464487.1 and WP_042464729.1

28. Ammonia ireversible transport (periplasm) (NH4tpp_1)
   H+ [periplasm] + Ammonium [periplasm] → H+ [cytosol] + Ammonium [cytosol]
   Genes: WP_015216410.1

29. Nitrate transport in via proton symport (NO3t2)
   H+ [extracellular space] + Nitrate [extracellular space] → H+ [cytosol] + Nitrate [cytosol]

30. O-antigen unit (O5) translocase (OAO5t3pp)
   H+ [periplasm] + Undecaprenyl diphosphate galactose-rhamnose-mannose-abequose-acetyl [cytosol] → H+ [cytosol] + Undecaprenyl diphosphate galactose-rhamnose-mannose-abequose-acetyl [periplasm]

31. O-antigen unit (O5) translocase (OAO5t3ex)
   Undecaprenyl diphosphate galactose-rhamnose-mannose-abequose-acetyl [periplasm] → Undecaprenyl diphosphate galactose-rhamnose-mannose-abequose-acetyl [extracellular space]

32. Octadecanoate transport via proton symport (OCDCAt2pp)
   H+ [periplasm] + Octadecanoate (n-C18:0) [periplasm] → H+ [cytosol] + Octadecanoate (n-C18:0) [cytosol]

33. Octadecenoate transport via proton symport (OCDCEAt2pp)
   H+ [periplasm] + Octadecenoate (n-C18:1) [periplasm] → H+ [cytosol] + Octadecenoate (n-C18:1) [cytosol]

34. PACt2r
   H+ [extracellular space] + Phenylacetic acid [extracellular space] ⇌ H+ [cytosol] + Phenylacetic acid [cytosol]

35. Phosphate transport via ABC system (PIabc), EC 3.6.3.27
   ATP [cytosol] + H2O [cytosol] + Phosphate [extracellular space] → ADP [cytosol] + H+ [cytosol] + 2 Phosphate [cytosol]
   Genes: WP_015217422.1

36. Phosphate transport in/out via three Na+ symporter (PIt7)
   3 Sodium [extracellular space] + Phosphate [extracellular space] → 3 Sodium [cytosol] + Phosphate [cytosol]

37. L-proline transport via ABC system (PROabc)
   ATP [cytosol] + H2O [cytosol] + L-Proline [extracellular space] → ADP [cytosol] + H+ [cytosol] + Phosphate [cytosol] + L-Proline [cytosol]
   Genes: WP_015213113.1 and WP_015213114.1

38. Putrescine transport via ABC system (PTRCabc), EC 3.6.3.31
   ATP [cytosol] + H2O [cytosol] + Putrescine [extracellular space] → ADP [cytosol] + H+ [cytosol] + Phosphate [cytosol] + Putrescine [cytosol]
   Genes: WP_015213750.1 and WP_015215213.1 and WP_015215216.1 and WP_015216528.1

39. Nicotinamide riboside transport into periplasm (RNAMtex)
   N Ribosylnicotinamide C11H15N2O5 [extracellular space] → N Ribosylnicotinamide C11H15N2O5 [periplasm]

40. Nicotinamide riboside transport (RNAMtpp)
   N Ribosylnicotinamide C11H15N2O5 [periplasm] → N Ribosylnicotinamide C11H15N2O5 [cytosol]
   Genes: WP_015212324.1

41. L-serine transport via ABC system (periplasm) (SERabcpp)
   ATP [cytosol] + H2O [cytosol] + L-Serine [periplasm] → ADP [cytosol] + H+ [cytosol] + Phosphate [cytosol] + L-Serine [cytosol]
   Genes: WP_015214529.1 and WP_015214530.1 and WP_015215869.1 and WP_015216782.1 and WP_042465587.1

42. Sulfate transport in via proton symport (SO4t2)
   H+ [extracellular space] + Sulfate [extracellular space] → H+ [cytosol] + Sulfate [cytosol]
   Genes: WP_015213023.1 or WP_015215754.1

43. Spermidine transport via ABC system (SPMDabc), EC 3.6.3.31
   ATP [cytosol] + H2O [cytosol] + Spermidine [extracellular space] → ADP [cytosol] + H+ [cytosol] + Phosphate [cytosol] + Spermidine [cytosol]
   Genes: WP_015213750.1 and WP_015215213.1 and WP_015215216.1 and WP_015216528.1

44. Sulfur diffusion (St)
   Sulfur [extracellular space] ⇌ Sulfur [cytosol]
   Genes: none (spontaneous)

45. Sulfoacetate transport via ABC system (SULAabc)
   ATP [cytosol] + H2O [cytosol] + Sulfoacetate [extracellular space] → ADP [cytosol] + H+ [cytosol] + Phosphate [cytosol] + Sulfoacetate [cytosol]

46. Thymine transport inout via proton symport (THMt6)
   H+ [extracellular space] + Thymine [extracellular space] ⇌ H+ [cytosol] + Thymine [cytosol]

47. Tetradecanoate transport via proton symport (TTDCAt2pp)
   H+ [periplasm] + Tetradecanoate (n-C14:0) [periplasm] → H+ [cytosol] + Tetradecanoate (n-C14:0) [cytosol]

48. Citrate transport in via Zn complex (CITt15)
   Citrate [extracellular space] + H+ [extracellular space] + Zinc [extracellular space] → Citrate [cytosol] + H+ [cytosol] + Zinc [cytosol]

49. Zinc transport out via antiport (ZN2t4)
   Zinc [cytosol] + H+ [extracellular space] + Potassium [extracellular space] → H+ [cytosol] + Potassium [cytosol] + Zinc [extracellular space]
   Genes: WP_015216111.1

Genes: WP_015213998.1, WP_015214187.1, WP_042465302.1, WP_015214961.1, WP_015213113.1, WP_015213114.1, WP_015213049.1, WP_015215746.1, WP_015215747.1, WP_015216241.1, WP_015214758.1, WP_015216252.1, WP_015216040.1, WP_015216041.1, WP_015216042.1, WP_015216043.1, WP_015214529.1, WP_015214530.1, WP_015215869.1, WP_015216782.1, WP_042465587.1, WP_015215417.1, WP_015217101.1, WP_042466128.1, WP_015212520.1, WP_015213434.1, WP_015216134.1, WP_015364310.1, WP_015212742.1, WP_015212761.1, WP_015212762.1, WP_015212764.1, WP_015213122.1, WP_015214104.1, WP_015214105.1, WP_015214106.1, WP_015215045.1, WP_015215910.1, WP_015216236.1, WP_015216237.1, WP_015216238.1, WP_015216495.1, WP_015216778.1, WP_042464487.1, WP_042464729.1, WP_015216410.1, WP_015217422.1, WP_015213750.1, WP_015215213.1, WP_015215216.1, WP_015216528.1, WP_015212324.1, WP_015213023.1, WP_015215754.1, WP_015216111.1